Hexose metabolism in Loxia curvirostra

Class: Carbohydrate metabolism. Proteins placed by automatic annotation (unreviewed entries).

Member: aldose 1-epimerase (EC 5.1.3.3). Genes: Galm (LOXCUR_R04155, A0A7K7J033)
  alpha-D-glucose = beta-D-glucose [RHEA:10264]
  alpha-D-galactose = beta-D-galactose [RHEA:28675]
Member: hexokinase (EC 2.7.1.1); glucokinase (EC 2.7.1.2). Genes: Hk3 (LOXCUR_R00073, A0A7K7ID10), Hk2 (LOXCUR_R10133, A0A7K7ITB7)
  D-glucose + ATP = D-glucose 6-phosphate + ADP + H(+) [RHEA:17825]
  a D-hexose + ATP = a D-hexose 6-phosphate + ADP + H(+) [RHEA:22740]
  D-fructose + ATP = D-fructose 6-phosphate + ADP + H(+) [RHEA:16125]
Member: hexokinase (EC 2.7.1.1); glucokinase (EC 2.7.1.2). Genes: Gck (LOXCUR_R10136, A0A7K7IS07)
  D-glucose + ATP = D-glucose 6-phosphate + ADP + H(+) [RHEA:17825]
  a D-hexose + ATP = a D-hexose 6-phosphate + ADP + H(+) [RHEA:22740]
  D-fructose + ATP = D-fructose 6-phosphate + ADP + H(+) [RHEA:16125]
  D-mannose + ATP = D-mannose 6-phosphate + ADP + H(+) [RHEA:11028]
